One subsystem of Path2Models BMID000000142661, a genome-scale metabolic model of Erwinia sp. (strain Ejp617): 6 reactions and 9 genes.
The model assigns no subsystems; reactions are grouped by the KEGG pathway of their KEGG reaction, so a group may be only a fragment of its pathway. Arrows are two-way because the pipeline did not curate directions.

reaction | equation | compartment | EC | gene rule | PMID
L-glutamate:NAD+ oxidoreductase (deaminating) | H2O + NAD(+) + L-glutamate <-> H(+) + NADH(2-) + NH4(+) + 2-oxoglutarate | intracellular | 1.4.1.2, 1.4.1.3, 1.4.1.4 | EJP617_28910 or EJP617_14850 | -
Taurine, 2-oxoglutarate:O2 oxidoreductase (sulfite-forming) | CO(2) + ammonioacetaldehyde + succinate(2-) + HSO(3)(-) <-> 2-oxoglutarate + taurine + dioxygen | intracellular | 1.14.11.17 | EJP617_08850 | -
(5-L-glutamyl)-peptide:taurine 5-glutamyltransferase | taurine + (5-L-Glutamyl)-peptide <-> a peptide + 5-Glutamyl-taurine | intracellular | 2.3.2.2 | EJP617_09550 or EJP617_16580 or EJP617_19850 | -
L-Alanine:NAD+ oxidoreductase (deaminating) | H2O + L-alanine zwitterion + NAD(+) <-> H(+) + NADH(2-) + NH4(+) + pyruvate | intracellular | 1.4.1.1 | EJP617_34370 | -
acetyl-CoA:phosphate acetyltransferase | CoA + acetyl phosphate(2-) <-> acetyl-CoA(4-) + phosphate | intracellular | 2.3.1.8 | EJP617_34430 | -
ATP:acetate phosphotransferase | acetyl phosphate(2-) + ADP <-> acetate + ATP | intracellular | 2.7.2.1, 2.7.2.15 | EJP617_34420 | -

Subsystem: Taurine and hypotaurine metabolism